Lipid IV(A) biosynthesis in Thalassorhabdomicrobium marinisediminis

Class: Glycolipid biosynthesis. Proteins placed by automatic annotation (unreviewed entries).

Sub-pathway: lipid IV(A) from (3R)-3-hydroxytetradecanoyl-[acyl-carrier-protein] and UDP-N-acetyl-alpha-D-glucosamine
Step 2 of 6: UDP-3-O-acyl-N-acetylglucosamine deacetylase (EC 3.5.1.108). Genes: lpxC (DC363_07735, A0A2T7FXW9)
  a UDP-3-O-[(3R)-3-hydroxyacyl]-N-acetyl-alpha-D-glucosamine + H2O = a UDP-3-O-[(3R)-3-hydroxyacyl]-alpha-D-glucosamine + acetate [RHEA:67816]
Step 6 of 6: tetraacyldisaccharide 4'-kinase (EC 2.7.1.130). Genes: lpxK (DC363_04040, A0A2T7G053)
  a lipid A disaccharide + ATP = a lipid IVA + ADP + H(+) [RHEA:67840]
